Organism: Plasticicumulans lactativorans. Proteins placed by automatic annotation (unreviewed entries).

Sub-pathway: glycolate from 2-phosphoglycolate
Step 1 of 1: phosphoglycolate phosphatase (EC 3.1.3.18). Genes: EV699_12920 (A0A4R2KYP4), EV699_102211 (A0A4R2LFN2)
  2-phosphoglycolate + H2O = glycolate + phosphate [RHEA:14369]

Pathway: glycolate biosynthesis (organic acid metabolism) in Plasticicumulans lactativorans.
